Organism: Weissella soli. Proteins placed by automatic annotation (unreviewed entries).

Sub-pathway: AMP from ADP
Step 1 of 1: adenylate kinase (EC 2.7.4.3). Genes: adk (DFP99_0935, A0A288Q875)
  AMP + ATP = 2 ADP [RHEA:12973]

Sub-pathway: AMP from adenine
Step 1 of 1: adenine phosphoribosyltransferase (EC 2.4.2.7). Genes: apt (DFP99_0210, A0A288Q629)
  AMP + diphosphate = 5-phospho-alpha-D-ribose 1-diphosphate + adenine [RHEA:16609]

Pathway: AMP biosynthesis via salvage pathway (purine metabolism) in Weissella soli.
